# Porphyrin metabolism - Phascolarctobacterium faecium
KEGG pathway pfac00860
Organism: Phascolarctobacterium faecium (Prokaryotes > Bacteria > other Bacillota > Phascolarctobacterium)
Projected from a reference pathway through KEGG orthologs, so not all of it need apply to this organism.
Class: Metabolism > Metabolism of cofactors and vitamins

Porphyrins are a group of chemical compounds with the backbone ring structure consisting of four linked pyrrole units. Metal complexes of porphyrins, as well as those of corrinoids with the one-carbon shorter ring structure, play important biological roles. They include iron-containing heme, magnesium-containing chlorophyll, nickel-containing coenzyme F430 and cobalt-containing cobamide (such as vitamin B12 coenzyme) as shown in this map.

## Cobalamin biosynthesis, cobyrinate a,c-diamide => cobalamin (module M00122, complete in this genome)
Step 1: Cob(II)yrinate a,c diamide => Adenosyl cobyrinate a,c diamide. 2 ATP + 2 Cob(II)yrinate a,c diamide + [Reduced NADPH---hemoprotein reductase] <=> 2 Triphosphate + 2 Adenosyl cobyrinate a,c diamide + [Oxidized NADPH---hemoprotein reductase] (R12184, EC 2.5.1.17). Catalysed by cob(I)alamin adenosyltransferase: yvqK (PFJ30894_01714); cob(I)alamin adenosyltransferase: btuR_1 (PFJ30894_01644), btuR_2 (PFJ30894_01749).
Step 2: Adenosyl cobyrinate a,c diamide => Adenosyl cobyrinate hexaamide. Adenosyl cobyrinate a,c diamide + 4 L-Glutamine + 4 ATP + 4 H2O <=> Adenosyl cobyrinate hexaamide + 4 L-Glutamate + 4 Orthophosphate + 4 ADP (R05225, EC 6.3.5.10). Catalysed by adenosylcobyric acid synthase: cobQ (PFJ30894_01750).
Step 3: Adenosyl cobyrinate hexaamide => Adenosyl cobinamide. ATP + Adenosyl cobyrinate hexaamide + (R)-1-Aminopropan-2-ol <=> ADP + Orthophosphate + Adenosyl cobinamide (R07302, EC 6.3.1.10). Catalysed by adenosylcobinamide-phosphate synthase: PFJ30894_01753.
Step 4: Adenosyl cobinamide => Adenosyl cobinamide phosphate. Adenosyl cobinamide + ATP <=> Adenosyl cobinamide phosphate + ADP (R05221, EC 2.7.1.156). Catalysed by adenosylcobinamide kinase / adenosylcobinamide-phosphate guanylyltransferase: cobP (PFJ30894_01712). Alternatively: Adenosyl cobinamide + GTP <=> Adenosyl cobinamide phosphate + GDP (R06558, EC 2.7.1.156). Catalysed by adenosylcobinamide kinase / adenosylcobinamide-phosphate guanylyltransferase: cobP.
  Alternative to steps 3-4: Adenosyl cobyrinate hexaamide => Adenosyl cobinamide phosphate. Adenosyl cobyrinate hexaamide + D-1-Aminopropan-2-ol O-phosphate + ATP <=> Adenosyl cobinamide phosphate + ADP + Orthophosphate (R06529, EC 6.3.1.10). Catalysed by adenosylcobinamide-phosphate synthase: PFJ30894_01753.
Step 5: Adenosyl cobinamide phosphate => Adenosine-GDP-cobinamide. Adenosyl cobinamide phosphate + GTP <=> Adenosine-GDP-cobinamide + Diphosphate (R05222, EC 2.7.7.62). Catalysed by adenosylcobinamide kinase / adenosylcobinamide-phosphate guanylyltransferase: cobP.
Step 6: New starting compound: Dimethylbenzimidazole => N1-(5-Phospho-alpha-D-ribosyl)-5,6-dimethylbenzimidazole. Nicotinate D-ribonucleotide + Dimethylbenzimidazole <=> Nicotinate + N1-(5-Phospho-alpha-D-ribosyl)-5,6-dimethylbenzimidazole + H+ (R04148, EC 2.4.2.21). Catalysed by nicotinate-nucleotide--dimethylbenzimidazole phosphoribosyltransferase: cobT_1 (PFJ30894_01709), cobT_2 (PFJ30894_01711).
Step 7: N1-(5-Phospho-alpha-D-ribosyl)-5,6-dimethylbenzimidazole => alpha-Ribazole. N1-(5-Phospho-alpha-D-ribosyl)-5,6-dimethylbenzimidazole + H2O <=> alpha-Ribazole + Orthophosphate (R04594, EC 3.1.3.73). Catalysed by alpha-ribazole phosphatase: pspA (PFJ30894_01708).
Step 8: Adenosine-GDP-cobinamide + alpha-Ribazole => Cobamide coenzyme. Cobamide coenzyme + GMP <=> Adenosine-GDP-cobinamide + alpha-Ribazole (R05223, EC 2.7.8.26). Catalysed by adenosylcobinamide-GDP ribazoletransferase: cobS (PFJ30894_01710).

## Cobalamin biosynthesis, anaerobic, uroporphyrinogen III => sirohydrochlorin => cobyrinate a,c-diamide (module M00924, partly present)
Step 1: Uroporphyrinogen III => Precorrin 2. 2 S-Adenosyl-L-methionine + Uroporphyrinogen III <=> 2 S-Adenosyl-L-homocysteine + Precorrin 2 (R03194, EC 2.1.1.107). Catalysed by uroporphyrinogen III methyltransferase / synthase: nasF (PFJ30894_00526).
Step 2: Precorrin 2 => Sirohydrochlorin. Precorrin 2 + NAD+ <=> Sirohydrochlorin + NADH + H+ (R03947, EC 1.3.1.76). Catalysed by precorrin-2 dehydrogenase: sirC (PFJ30894_00529).
Step 3: Sirohydrochlorin => Cobalt-sirohydrochlorin. Sirohydrochlorin + Cobalt ion <=> Cobalt-sirohydrochlorin + 2 H+ (R05807, EC 4.99.1.3). Catalysed by sirohydrochlorin cobaltochelatase: cbiK (PFJ30894_00513).
Step 4: Cobalt-sirohydrochlorin => Cobalt-factor III. Cobalt-sirohydrochlorin + S-Adenosyl-L-methionine <=> Cobalt-factor III + S-Adenosyl-L-homocysteine (R05808, EC 2.1.1.151). Catalysed by precorrin-2/cobalt-factor-2 C20-methyltransferase: cbiL (PFJ30894_01760).
Step 5: Cobalt-factor III => Cobalt-precorrin 4. S-Adenosyl-L-methionine + Cobalt-factor III + Reduced acceptor <=> S-Adenosyl-L-homocysteine + Cobalt-precorrin 4 + Acceptor (R11580, EC 2.1.1.272). Catalysed by precorrin-3B C17-methyltransferase / cobalt-factor III methyltransferase: cbiH (PFJ30894_01757).
Step 6: Cobalt-precorrin 4 => Cobalt-precorrin 5A. Cobalt-precorrin 4 + S-Adenosyl-L-methionine <=> Cobalt-precorrin 5A + S-Adenosyl-L-homocysteine (R05810, EC 2.1.1.271). Catalysed by precorrin-4/cobalt-precorrin-4 C11-methyltransferase: cbiF (PFJ30894_01759).
Step 7: Cobalt-precorrin 5A => Cobalt-precorrin 5B. Cobalt-precorrin 5A + H2O <=> Cobalt-precorrin 5B + Acetaldehyde (R07772, EC 3.7.1.12). Catalysed by cobalt-precorrin 5A hydrolase: PFJ30894_01758.
Step 8: Cobalt-precorrin 5B => Cobalt-precorrin 6. Cobalt-precorrin 5B + S-Adenosyl-L-methionine <=> Cobalt-precorrin 6 + S-Adenosyl-L-homocysteine (R07773, EC 2.1.1.195). Catalysed by cobalt-precorrin-5B (C1)-methyltransferase: PFJ30894_01761.
Step 9: Cobalt-precorrin 6 => Cobalt-dihydro-precorrin 6. Cobalt-precorrin 6 + NADH + H+ <=> Cobalt-dihydro-precorrin 6 + NAD+ (R05812, EC 1.3.1.106). Catalysed by precorrin-6A/cobalt-precorrin-6A reductase: cobK (PFJ30894_01756).
Step 10: Cobalt-dihydro-precorrin 6 => Cobalt-precorrin 7. Cobalt-dihydro-precorrin 6 + S-Adenosyl-L-methionine <=> Cobalt-precorrin 7 + S-Adenosyl-L-homocysteine + CO2 (R07774, EC 2.1.1.196). Catalysed by precorrin-6B C5,15-methyltransferase / cobalt-precorrin-6B C5,C15-methyltransferase: cbiT (PFJ30894_01755).
Step 11: Cobalt-precorrin 7 => Cobalt-precorrin 8. Cobalt-precorrin 7 + S-Adenosyl-L-methionine <=> Cobalt-precorrin 8 + S-Adenosyl-L-homocysteine (R07775, EC 2.1.1.289). Catalysed by precorrin-6B C5,15-methyltransferase / cobalt-precorrin-6B C5,C15-methyltransferase: cbiT.
Step 12: Cobalt-precorrin 8 <=> Cobyrinate (R05814, EC 5.4.99.60). Catalysed by precorrin-8X/cobalt-precorrin-8 methylmutase: cbiC (PFJ30894_01748).
Step 13: Cobyrinate => Cob(II)yrinate a,c diamide. Cobyrinate + 2 L-Glutamine + 2 ATP + 2 H2O <=> Cob(II)yrinate a,c diamide + 2 L-Glutamate + 2 ADP + 2 Orthophosphate (R05815, EC 6.3.5.11). Catalysed by cobyrinic acid a,c-diamide synthase: cobB (PFJ30894_01754).

## Cobalamin biosynthesis, aerobic, uroporphyrinogen III => precorrin 2 => cobyrinate a,c-diamide (module M00925, partly present)
Step 1: Uroporphyrinogen III => Precorrin 2. Reaction R03194 (nasF), as in step 1 of module M00924.
Step 2: Precorrin 2 => Precorrin 3A. S-Adenosyl-L-methionine + Precorrin 2 <=> S-Adenosyl-L-homocysteine + Precorrin 3A + H+ (R03948, EC 2.1.1.130). Catalysed by precorrin-2/cobalt-factor-2 C20-methyltransferase: cbiL.
Step 3: Precorrin 3A => Precorrin 3B. Reaction R05217. No gene is listed for this step.
Step 4: Precorrin 3B => Precorrin 4. S-Adenosyl-L-methionine + Precorrin 3B <=> S-Adenosyl-L-homocysteine + Precorrin 4 (R05180, EC 2.1.1.131). Catalysed by precorrin-3B C17-methyltransferase / cobalt-factor III methyltransferase: cbiH.
Step 5: Precorrin 4 => Precorrin 5. S-Adenosyl-L-methionine + Precorrin 4 <=> S-Adenosyl-L-homocysteine + Precorrin 5 (R05181, EC 2.1.1.133). Catalysed by precorrin-4/cobalt-precorrin-4 C11-methyltransferase: cbiF.
Step 6: Precorrin 5 => Precorrin 6X. Reaction R05219. No gene is listed for this step.
Step 7: Precorrin 6X => Precorrin 6Y. Precorrin 6Y + NADP+ <=> Precorrin 6X + NADPH + H+ (R05150, EC 1.3.1.54). Catalysed by precorrin-6A/cobalt-precorrin-6A reductase: cobK.
Step 8: Precorrin 6Y => Precorrin 8X. 2 S-Adenosyl-L-methionine + Precorrin 6Y <=> 2 S-Adenosyl-L-homocysteine + Precorrin 8X + CO2 (R05149, EC 2.1.1.132). Catalysed by precorrin-6B C5,15-methyltransferase / cobalt-precorrin-6B C5,C15-methyltransferase: cbiT.
Step 9: Precorrin 8X <=> Hydrogenobyrinate (R05177, EC 5.4.99.61). Catalysed by precorrin-8X/cobalt-precorrin-8 methylmutase: cbiC.
Step 10: Hydrogenobyrinate => Hydrogenobyrinate a,c diamide. Hydrogenobyrinate + 2 L-Glutamine + 2 ATP + 2 H2O <=> Hydrogenobyrinate a,c diamide + 2 Orthophosphate + 2 L-Glutamate + 2 ADP (R05224, EC 6.3.5.9). Catalysed by cobyrinic acid a,c-diamide synthase: cobB.
Step 11: Hydrogenobyrinate a,c diamide => Cob(II)yrinate a,c diamide. Hydrogenobyrinate a,c diamide + Cobalt ion + ATP + H2O <=> Cob(II)yrinate a,c diamide + Orthophosphate + ADP + H+ (R05227, EC 6.6.1.2). Catalysed by cobaltochelatase CobN: cobN (PFJ30894_01785).

## Siroheme biosynthesis, glutamyl-tRNA => siroheme (module M00846, partly present)
Step 1: L-Glutamyl-tRNA(Glu) => (S)-4-Amino-5-oxopentanoate. L-Glutamyl-tRNA(Glu) + NADPH + H+ <=> (S)-4-Amino-5-oxopentanoate + tRNA(Glu) + NADP+ (R04109, EC 1.2.1.70). Catalysed by glutamyl-tRNA reductase: hemA (PFJ30894_00528).
Step 2: (S)-4-Amino-5-oxopentanoate => 5-Aminolevulinate. 5-Aminolevulinate <=> (S)-4-Amino-5-oxopentanoate (R02272, EC 5.4.3.8). Catalysed by glutamate-1-semialdehyde 2,1-aminomutase: hemL (PFJ30894_00524).
Step 3: 5-Aminolevulinate => Porphobilinogen. 2 5-Aminolevulinate <=> Porphobilinogen + 2 H2O (R00036, EC 4.2.1.24). Catalysed by porphobilinogen synthase: hemB (PFJ30894_00525).
Step 4: Porphobilinogen => Hydroxymethylbilane. 4 Porphobilinogen + H2O <=> Hydroxymethylbilane + 4 Ammonia (R00084, EC 2.5.1.61). Catalysed by hydroxymethylbilane synthase: hemC (PFJ30894_00527).
Step 5: Hydroxymethylbilane => Uroporphyrinogen III. Hydroxymethylbilane <=> Uroporphyrinogen III + H2O (R03165, EC 4.2.1.75). Catalysed by uroporphyrinogen III methyltransferase / synthase: nasF.
Step 6: Uroporphyrinogen III => Precorrin 2. Reaction R03194 (nasF), as in step 1 of module M00924.
Step 7: Precorrin 2 => Sirohydrochlorin. Reaction R03947 (sirC), as in step 2 of module M00924.
Step 8: Sirohydrochlorin => Siroheme. Reaction R02864. No gene is listed for this step.

## Further reactions
  L-Glutamate => L-Glutamyl-tRNA(Glu). tRNA(Glu) + L-Glutamate + ATP <=> L-Glutamyl-tRNA(Glu) + Diphosphate + AMP (R05578, EC 6.1.1.17). Catalysed by glutamyl-tRNA synthetase: gltX_1 (PFJ30894_00320).
  Cob(I)yrinate a,c diamide => Adenosyl cobyrinate a,c diamide. Cob(I)yrinate a,c diamide + ATP <=> Adenosyl cobyrinate a,c diamide + Triphosphate (R05220, EC 2.5.1.17). Catalysed by cob(I)alamin adenosyltransferase: yvqK; cob(I)alamin adenosyltransferase: btuR_1, btuR_2.
  Protoporphyrin => Magnesium protoporphyrin. ATP + Protoporphyrin + Magnesium cation + H2O <=> ADP + Orthophosphate + Magnesium protoporphyrin + 2 H+ (R03877, EC 6.6.1.1). Catalysed by magnesium chelatase subunit D: bchI_1 (PFJ30894_01776); magnesium chelatase subunit I: bchI_2 (PFJ30894_01777).
  Adenosyl cobinamide => Adenosyl cobyrinate hexaamide. Adenosyl cobyrinate hexaamide + (R)-1-Aminopropan-2-ol <=> Adenosyl cobinamide + H2O (R05226, EC 3.5.1.90). Catalysed by adenosylcobinamide hydrolase: PFJ30894_01782.
  Cob(I)alamin => Cobamide coenzyme. ATP + Cob(I)alamin <=> Triphosphate + Cobamide coenzyme (R01492, EC 2.5.1.17). Catalysed by cob(I)alamin adenosyltransferase: yvqK; cob(I)alamin adenosyltransferase: btuR_1, btuR_2.
  L-Threonine O-3-phosphate => D-1-Aminopropan-2-ol O-phosphate. L-Threonine O-3-phosphate <=> D-1-Aminopropan-2-ol O-phosphate + CO2 (R06530, EC 4.1.1.81). Catalysed by threonine-phosphate decarboxylase: cobD (PFJ30894_01752).
  Cobinamide => Adenosyl cobinamide. ATP + Cobinamide <=> Triphosphate + Adenosyl cobinamide (R07268, EC 2.5.1.17). Catalysed by cob(I)alamin adenosyltransferase: yvqK; cob(I)alamin adenosyltransferase: btuR_1, btuR_2.

## Modules complete in this genome
  Cobalamin biosynthesis, cobyrinate a,c-diamide => cobalamin (M00122)
